Organism: Photobacterium lutimaris. Proteins placed by automatic annotation (unreviewed entries).

Sub-pathway: D-glyceraldehyde 3-phosphate and glycerone phosphate from D-glucose
Step 2 of 4: glucose-6-phosphate isomerase (EC 5.3.1.9). Genes: pgi (C9I99_22380, A0A2T3ISI3)
  alpha-D-glucose 6-phosphate = beta-D-fructose 6-phosphate [RHEA:11816]
Step 3 of 4: 6-phosphofructokinase (EC 2.7.1.11). Genes: pfkA (C9I99_15435, A0A2T3IWX3)
  beta-D-fructose 6-phosphate + ATP = beta-D-fructose 1,6-bisphosphate + ADP + H(+) [RHEA:16109]
Step 4 of 4: fructose-bisphosphate aldolase (EC 4.1.2.13). Genes: C9I99_16385 (A0A2T3IW29)
  beta-D-fructose 1,6-bisphosphate = D-glyceraldehyde 3-phosphate + dihydroxyacetone phosphate [RHEA:14729]

Sub-pathway: D-glyceraldehyde 3-phosphate from glycerone phosphate
Step 1 of 1: triose-phosphate isomerase (EC 5.3.1.1). Genes: tpiA (C9I99_15440, A0A2T3IWY0)
  D-glyceraldehyde 3-phosphate = dihydroxyacetone phosphate [RHEA:18585]

Sub-pathway: pyruvate from D-glyceraldehyde 3-phosphate
Step 2 of 5: phosphoglycerate kinase (EC 2.7.2.3). Genes: pgk (C9I99_16390, A0A2T3IW07)
  (2R)-3-phosphoglycerate + ATP = (2R)-3-phospho-glyceroyl phosphate + ADP [RHEA:14801]
Step 3 of 5: phosphoglycerate mutase (2,3-diphosphoglycerate-dependent) (EC 5.4.2.11); phosphoglycerate mutase (2,3-diphosphoglycerate-independent) (EC 5.4.2.12). Genes: gpmI (C9I99_15385, A0A2T3IWW9)
  (2R)-2-phosphoglycerate = (2R)-3-phosphoglycerate [RHEA:15901]
Step 4 of 5: phosphopyruvate hydratase (EC 4.2.1.11). Genes: eno (C9I99_16180, A0A2T3IVZ1)
  (2R)-2-phosphoglycerate = phosphoenolpyruvate + H2O [RHEA:10164]
Step 5 of 5: pyruvate kinase (EC 2.7.1.40). Genes: C9I99_22795 (A0A2T3IRD0), pyk (C9I99_08805, A0A2T3J276)
  pyruvate + ATP = phosphoenolpyruvate + ADP + H(+) [RHEA:18157]

Not placed at a step:
Other members. Genes: C9I99_13275 (A0A2T3IXB2)

Pathway: glycolysis (carbohydrate degradation) in Photobacterium lutimaris.
